EMBL GEMs Gracilibacillus orientalis CGMCC 1 4250: Inorganic Ion Transport and Metabolism
Organism: Gracilibacillus orientalis CGMCC 1 4250
15 reactions and 9 genes.
The model file names no subsystems; reactions are grouped by the subsystem or pathway that their identifiers have in BiGG, VMH, KEGG or MetaCyc, so a group may be only a fragment of its pathway.

1. Calcium / sodium antiporter (1:1) (CAt6pp)
   Calcium [cytosol] + Sodium [periplasm] ⇌ Sodium [cytosol] + Calcium [periplasm]
   Genes: WP_091483694.1

2. Cadmium (+2) transport in via permease (no H+) (CD2tpp)
   Cadmium [periplasm] → Cadmium [cytosol]
   Genes: WP_091481700.1

3. Chloride transport out via proton antiport (2:1) (periplasm) (CLt3_2pp)
   H+ [cytosol] + 2 Chloride [periplasm] → 2 Chloride [cytosol] + H+ [periplasm]
   Genes: WP_091482983.1

4. Cobalt transport in via permease (no H+) (COBALT2tpp)
   Co2+ [periplasm] → Co2+ [cytosol]
   Genes: WP_091481700.1

5. Copper transport in via permease (no H+) (CU2tpp)
   Cu2+ [periplasm] → Cu2+ [cytosol]
   Genes: WP_091481700.1

6. Iron (II) transport via ABC system (periplasm) (FE2abcpp)
   ATP [cytosol] + H2O [cytosol] + Fe2+ [periplasm] → ADP [cytosol] + Fe2+ [cytosol] + H+ [cytosol] + Phosphate [cytosol]
   Genes: WP_091483679.1

7. Iron (+2) transport in via permease (no H+) (FE2tpp)
   Fe2+ [periplasm] → Fe2+ [cytosol]
   Genes: WP_091481700.1

8. Enterochelin transport (secretion periplasm) (FEENTERtex)
   Enterochelin [periplasm] + H+ [periplasm] → H+ [cytosol] + Enterochelin [extracellular space]

9. Potassium transport out via proton antiport (periplasm) (Kt3pp)
   Potassium [cytosol] + H+ [periplasm] → H+ [cytosol] + Potassium [periplasm]
   Genes: WP_091479603.1

10. Magnesium (Mg+2) ABC transporter (ubtake, periplasm) (MG2uabcpp), EC 3.6.3.2
   ATP [cytosol] + H2O [cytosol] + Magnesium [periplasm] → ADP [cytosol] + H+ [cytosol] + Magnesium [cytosol] + Phosphate [cytosol]
   Genes: WP_091480705.1 or WP_091486829.1

11. Manganese transport in via permease (no H+) (MN2tpp)
   Mn2+ [periplasm] → Mn2+ [cytosol]
   Genes: WP_091481700.1

12. Sodium transport out via proton antiport (cytoplasm to periplasm) (NAt3pp)
   Sodium [cytosol] + H+ [periplasm] → H+ [cytosol] + Sodium [periplasm]
   Genes: WP_091479603.1 or WP_091484630.1 or WP_091485577.1

13. Ammonia reversible transport (periplasm) (NH4tpp)
   Ammonium [periplasm] ⇌ Ammonium [cytosol]
   Genes: none (spontaneous)

14. Sulfate transport via ABC system (periplasm) (SULabcpp), EC 3.6.3.25
   ATP [cytosol] + H2O [cytosol] + Sulfate [periplasm] → ADP [cytosol] + H+ [cytosol] + Phosphate [cytosol] + Sulfate [cytosol]

15. Zinc transport in via permease (no H+) (ZN2tpp)
   Zinc [periplasm] → Zinc [cytosol]
   Genes: WP_091481700.1